Folate biosynthesis in Moorena producens PAL-8-15-08-1

Genome GCF_001767235.1 (Cyanobacteriota); 6 of 9 orthologous groups present.

- FolE, GTP cyclohydrolase I (COG0302; EC 3.5.4.16): BJP34_RS07690 (WP_070391838.1, 240 aa), BJP34_RS15705 (WP_070393151.1, 218 aa)
  GTP + H2O = 7,8-dihydroneopterin 3'-triphosphate + formate + H(+)
- FolB, Dihydroneopterin aldolase (COG1539; EC 4.1.2.25): BJP34_RS10470 (WP_070396604.1, 121 aa)
  7,8-dihydroneopterin = 6-hydroxymethyl-7,8-dihydropterin + glycolaldehyde
- FolK, 7,8-dihydro-6-hydroxymethylpterin-pyrophosphokinase (COG0801; EC 2.7.6.3): BJP34_RS02465 (WP_070390966.1, 180 aa)
  6-hydroxymethyl-7,8-dihydropterin + ATP = (7,8-dihydropterin-6-yl)methyl diphosphate + AMP + H(+)
- FolP, Dihydropteroate synthase (COG0294; EC 2.5.1.15): BJP34_RS23000 (WP_070394342.1, 281 aa), BJP34_RS24480 (WP_070394599.1, 127 aa)
  (7,8-dihydropterin-6-yl)methyl diphosphate + 4-aminobenzoate = 7,8-dihydropteroate + diphosphate
- FolC, Folylpolyglutamate synthase/Dihydrofolate synthase (COG0285; EC 6.3.2.12;EC 6.3.2.17): BJP34_RS10965 (WP_070396613.1, 432 aa)
  7,8-dihydropteroate + L-glutamate + ATP = 7,8-dihydrofolate + ADP + phosphate + H(+); (6S)-5,6,7,8-tetrahydrofolyl-(gamma-L-Glu)(n) + L-glutamate + ATP = (6S)-5,6,7,8-tetrahydrofolyl-(gamma-L-Glu)(n+1) + ADP + phosphate + H(+)
- FolA, Dihydrofolate reductase (COG0262; EC 1.5.1.3): BJP34_RS19510 (WP_070393774.1, 182 aa)
  (6S)-5,6,7,8-tetrahydrofolate + NADP(+) = 7,8-dihydrofolate + NADPH + H(+)
Not found in this genome: FolE2 (COG1469), NIF3 (COG0327), PhoA (COG1785)
